Pathway: Arginine biosynthesis - Pelagibacterium halotolerans
KEGG pathway phl00220
Organism: Pelagibacterium halotolerans (Prokaryotes > Bacteria > Alphaproteobacteria > Pelagibacterium)
Genes are placed on KEGG's reference pathway by orthology. The organism may not use every step.
Class: Metabolism > Amino acid metabolism

[Ornithine biosynthesis, glutamate => ornithine (module M00028, complete in this genome)]
1) L-Glutamate => N-Acetyl-L-glutamate. Acetyl-CoA + L-Glutamate <=> CoA + N-Acetyl-L-glutamate (R00259, EC 2.3.1.1). Catalysed by glutamate N-acetyltransferase / amino-acid N-acetyltransferase: KKY_2911.
2) N-Acetyl-L-glutamate => N-Acetyl-L-glutamate 5-phosphate. ATP + N-Acetyl-L-glutamate <=> ADP + N-Acetyl-L-glutamate 5-phosphate (R02649, EC 2.7.2.8). Catalysed by acetylglutamate kinase: KKY_65.
3) N-Acetyl-L-glutamate 5-phosphate => N-Acetyl-L-glutamate 5-semialdehyde. N-Acetyl-L-glutamate 5-semialdehyde + Orthophosphate + NADP+ <=> N-Acetyl-L-glutamate 5-phosphate + NADPH + H+ (R03443, EC 1.2.1.38). Catalysed by N-acetyl-gamma-glutamyl-phosphate reductase: KKY_1159.
4) N-Acetyl-L-glutamate 5-semialdehyde => N-Acetylornithine. N-Acetylornithine + 2-Oxoglutarate <=> N-Acetyl-L-glutamate 5-semialdehyde + L-Glutamate (R02283, EC 2.6.1.11). Catalysed by acetylornithine/N-succinyldiaminopimelate aminotransferase: KKY_320.
5) N-Acetylornithine => L-Ornithine. N-Acetylornithine + H2O <=> Acetate + L-Ornithine (R00669, EC 3.5.1.16). Catalysed by acetylornithine deacetylase: KKY_227, KKY_3767. Alternatively: N-Acetylornithine + L-Glutamate <=> L-Ornithine + N-Acetyl-L-glutamate (R02282, EC 2.3.1.35). Catalysed by glutamate N-acetyltransferase / amino-acid N-acetyltransferase: KKY_2911.

[Arginine biosynthesis, ornithine => arginine (module M00844, complete in this genome)]
1) Carbamoyl phosphate + L-Ornithine => L-Citrulline. Carbamoyl phosphate + L-Ornithine <=> Orthophosphate + L-Citrulline (R01398, EC 2.1.3.3). Catalysed by ornithine carbamoyltransferase: KKY_321.
2) L-Citrulline + L-Aspartate => N-(L-Arginino)succinate. ATP + L-Citrulline + L-Aspartate <=> AMP + Diphosphate + N-(L-Arginino)succinate (R01954, EC 6.3.4.5). Catalysed by argininosuccinate synthase: KKY_3264.
3) N-(L-Arginino)succinate => L-Arginine + Fumarate. N-(L-Arginino)succinate <=> Fumarate + L-Arginine (R01086, EC 4.3.2.1). Catalysed by argininosuccinate lyase: KKY_182, KKY_2985.

[Ornithine-ammonia cycle (module M00978, partly present)]
1) Ammonia => L-Glutamine. ATP + L-Glutamate + Ammonia <=> ADP + Orthophosphate + L-Glutamine (R00253, EC 6.3.1.2). Catalysed by glutamine synthetase: KKY_1515.
2) L-Glutamine => Carbamoyl phosphate. 2 ATP + L-Glutamine + HCO3- + H2O <=> 2 ADP + Orthophosphate + L-Glutamate + Carbamoyl phosphate (R00575, EC 6.3.5.5). Catalysed by carbamoyl-phosphate synthase large subunit: KKY_2117; carbamoyl-phosphate synthase small subunit: KKY_2106.
3) Carbamoyl phosphate => L-Citrulline. Reaction R01398 (KKY_321), as in step 1 of module M00844.
4) L-Citrulline => N-(L-Arginino)succinate. Reaction R01954 (KKY_3264), as in step 2 of module M00844.
5) N-(L-Arginino)succinate => L-Arginine. Reaction R01086 (KKY_182, KKY_2985), as in step 3 of module M00844.
6) L-Arginine => CO2 + Ammonia. Reaction R13308. No gene is listed for this step.

[Further reactions]
N-Acetyl-L-citrulline => L-Citrulline. N-Acetyl-L-citrulline + H2O <=> Acetate + L-Citrulline (R09107, EC 3.5.1.16). Catalysed by acetylornithine deacetylase: KKY_227, KKY_3767.
L-Arginine => L-Ornithine + Urea. L-Arginine + H2O <=> L-Ornithine + Urea (R00551, EC 3.5.3.1). Catalysed by arginase: KKY_1454.
L-Glutamate <=> Ammonia. L-Glutamate + NAD+ + H2O <=> 2-Oxoglutarate + Ammonia + NADH + H+ (R00243, EC 1.4.1.2). Catalysed by glutamate dehydrogenase: KKY_3250.
L-Glutamine => Ammonia. L-Glutamine + H2O <=> L-Glutamate + Ammonia (R00256, EC 3.5.1.2, 6.3.5.5). Catalysed by carbamoyl-phosphate synthase large subunit: KKY_2117; carbamoyl-phosphate synthase small subunit: KKY_2106; phosphoribosylformylglycinamidine synthase subunit PurQ / glutaminase: KKY_1821.
Urea-1-carboxylate => CO2. Urea-1-carboxylate + H2O <=> 2 CO2 + 2 Ammonia (R00005, EC 3.5.1.54). Catalysed by allophanate hydrolase: KKY_843.
Urea => Ammonia + HCO3-. Urea + 2 H2O <=> HCO3- + 2 Ammonia (R13420, EC 3.5.1.5). Catalysed by urease subunit alpha: KKY_3541; urease subunit beta: KKY_3543; urease subunit gamma: KKY_3545.
2-Oxoglutarate => L-Glutamate. L-Aspartate + 2-Oxoglutarate <=> Oxaloacetate + L-Glutamate (R00355, EC 2.6.1.1). Catalysed by aspartate aminotransferase: KKY_2128, KKY_2868, KKY_3799; aspartate aminotransferase: KKY_429.

[Modules complete in this genome]
Ornithine biosynthesis, glutamate => ornithine (M00028)
Arginine biosynthesis, ornithine => arginine (M00844)
